Chorismate biosynthesis in Paraeggerthella hongkongensis

Class: Metabolic intermediate biosynthesis. Proteins placed by automatic annotation (unreviewed entries).

Sub-pathway: chorismate from D-erythrose 4-phosphate and phosphoenolpyruvate
Step 1 of 7: 3-deoxy-7-phosphoheptulonate synthase (EC 2.5.1.54). Genes: DMP08_05435 (A0A3N0BDW1)
  D-erythrose 4-phosphate + phosphoenolpyruvate + H2O = 7-phospho-2-dehydro-3-deoxy-D-arabino-heptonate + phosphate [RHEA:14717]
Step 2 of 7: 3-dehydroquinate synthase (EC 4.2.3.4). Genes: aroB (DMP08_00920, A0A3N0BKT5)
  7-phospho-2-dehydro-3-deoxy-D-arabino-heptonate = 3-dehydroquinate + phosphate [RHEA:21968]
Step 5 of 7: shikimate kinase (EC 2.7.1.71). Genes: aroK (DMP08_03765, A0A3N0BHU7), aroK (DMP08_00915, A0A3N0BKX2)
  shikimate + ATP = 3-phosphoshikimate + ADP + H(+) [RHEA:13121]
Step 6 of 7: 3-phosphoshikimate 1-carboxyvinyltransferase (EC 2.5.1.19). Genes: aroA (DMP08_02600, A0A3N0BJQ5)
  3-phosphoshikimate + phosphoenolpyruvate = 5-O-(1-carboxyvinyl)-3-phosphoshikimate + phosphate [RHEA:21256]
Step 7 of 7: chorismate synthase (EC 4.2.3.5). Genes: aroC (DMP08_00910, A0A3N0BL38)
  5-O-(1-carboxyvinyl)-3-phosphoshikimate = chorismate + phosphate [RHEA:21020]
